Organism: Frigidibacter mobilis. Proteins placed by automatic annotation (unreviewed entries).

Sub-pathway: thiamine phosphate from 4-amino-2-methyl-5-diphosphomethylpyrimidine and 4-methyl-5-(2-phosphoethyl)-thiazole
Step 1 of 1: thiamine phosphate synthase (EC 2.5.1.3). Genes: AKL17_2344 (A0A159Z5B6)
  4-methyl-5-(2-phosphooxyethyl)-thiazole + 4-amino-2-methyl-5-(diphosphooxymethyl)pyrimidine + H(+) = thiamine phosphate + diphosphate [RHEA:22328]
  2-[(2R,5Z)-2-carboxy-4-methylthiazol-5(2H)-ylidene]ethyl phosphate + 4-amino-2-methyl-5-(diphosphooxymethyl)pyrimidine + 2 H(+) = thiamine phosphate + CO2 + diphosphate [RHEA:47844]
  2-(2-carboxy-4-methylthiazol-5-yl)ethyl phosphate + 4-amino-2-methyl-5-(diphosphooxymethyl)pyrimidine + 2 H(+) = thiamine phosphate + CO2 + diphosphate [RHEA:47848]

Not placed at a step:
Member: thiazole synthase (EC 2.8.1.10). Genes: thiG (AKL17_2345, A0A159Z3F4)
  [ThiS sulfur-carrier protein]-C-terminal-Gly-aminoethanethioate + 2-iminoacetate + 1-deoxy-D-xylulose 5-phosphate = [ThiS sulfur-carrier protein]-C-terminal Gly-Gly + 2-[(2R,5Z)-2-carboxy-4-methylthiazol-5(2H)-ylidene]ethyl phosphate + 2 H2O + H(+) [RHEA:26297]
Other members. Genes: AKL17_2349 (A0A159Z3F7)

Pathway: thiamine diphosphate biosynthesis (cofactor biosynthesis) in Frigidibacter mobilis.
